# Systemic lupus erythematosus - Equus przewalskii (Przewalski's horse)
KEGG pathway epz05322
Organism: Equus przewalskii (Przewalski's horse) (Eukaryotes > Animals > Mammals > Perissodactyla)
Projected from a reference pathway through KEGG orthologs, so not all of it need apply to this organism.
Class: Human Diseases > Immune disease

## Interactions and regulation (reference wiring, genes placed by orthology)
Key: -> activation, -| inhibition, => induced expression, =| repressed expression, --- binding, -+- dissociation, ..> indirect effect, -/- lost interaction, ... state change.
103562621 [IGH]/103562625 [IGH] -> the complex of C1S + C1QA/C1QB/C1QC + C1R
the complex of C1S + C1QA/C1QB/C1QC + C1R -> the complex of C4A + C2
the complex of C4A + C2 -> C3/103565542 [C3]
CD80/CD86 -> CD28
103540140 [MHC2] group (103540140 [MHC2], 103540141 [MHC2], 103540143 [MHC2], 103540328 [MHC2], 103540329 [MHC2], 103541526 [MHC2], 103542554 [MHC2], 103543091 [MHC2], 103543208 [MHC2], 103543209 [MHC2], 103543619 [MHC2], 103543620 [MHC2], 103544254 [MHC2], 103544529 [MHC2], 103544628 [MHC2], 103544948 [MHC2], 103545294 [MHC2], 103545626 [MHC2], 103545652 [MHC2], 103545686 [MHC2]) -> 103541108 [TRAV] group (103541108 [TRAV], 103567401 [TRAV], 103542083 [TRBV], 103564100 [TRBV])
CD40LG -> CD40
103562621 [IGH]/103562625 [IGH] -> FCGR2A/FCGR3A/103540002 [FCGR1A]

## Genes
CTSG (103561062): cathepsin G [K01319; EC 3.4.21.20]
ELANE (103544822): elastase, neutrophil expressed [K01327; EC 3.4.21.37]
C1R (103563701): complement C1r [K01330; EC 3.4.21.41]
C1S (103563702): complement C1s [K01331; EC 3.4.21.42]
C2 (103563291): complement component 2 [K01332; EC 3.4.21.43]
TNF (103562469): tumor necrosis factor [K03156]
CD40 (103551918): CD40 molecule [K03160]
CD40LG (103541553): CD40 ligand [K03161]
C1QA (103541873): complement C1q A chain [K03986]
C1QB (103541871): complement C1q B chain [K03987]
C1QC (103541872): complement C1q C chain [K03988]
C4A (103563298): complement C4A (Rodgers blood group) [K03989]
C3 (103540378): complement C3 [K03990]
103565542: complement C3-like [K03990]
C5 (103550423): complement C5 [K03994]
C6 (103562165): complement component C6 [K03995]
C7 (103555079): complement component C7 isoform X1 [K03996]
C8A (103564394): complement component C8 alpha chain isoform X1 [K03997]
C8B (103564395): complement component C8 beta chain isoform X1 [K03998]
C9 (103555217): complement component C9 isoform X1 [K04000]
IFNG (103559339): interferon gamma [K04687]
GRIN2A (103555146): glutamate ionotropic receptor NMDA type subunit 2A [K05209]
GRIN2B (103549904): glutamate ionotropic receptor NMDA type subunit 2B [K05210]
CD80 (103547416): CD80 molecule [K05412]
CD86 (103548423): CD86 molecule [K05413]
IL10 (103541620): interleukin 10 [K05443]
ACTN4 (103540812): alpha-actinin-4 isoform X1 [K05699]
ACTN1 (103547163): alpha-actinin-1 isoform X1 [K05699]
FCGR3A (103540860): Fc fragment of IgG receptor IIIa [K06463]
CD28 (103557389): CD28 molecule [K06470]
FCGR2A (103540857): low affinity immunoglobulin gamma Fc region receptor II-a isoform X1 [K06472]
FCGR2A (103540858): Fc fragment of IgG receptor IIa [K06472]
103540002: high affinity immunoglobulin gamma Fc receptor I-like [K06498]
103540140: HLA class II histocompatibility antigen [K06752]
103540141: HLA class II histocompatibility antigen [K06752]
103540143: HLA class II histocompatibility antigen [K06752]
103540328: HLA class II histocompatibility antigen [K06752]
103540329: boLa class II histocompatibility antigen [K06752]
103541526: HLA class II histocompatibility antigen [K06752]
103542554: H-2 class II histocompatibility antigen [K06752]
103543091: DLA class II histocompatibility antigen [K06752]
103543208: mamu class II histocompatibility antigen [K06752]
103543209: DLA class II histocompatibility antigen, DR-1 beta chain-like [K06752]
103543619: HLA class II histocompatibility antigen [K06752]
103543620: HLA class II histocompatibility antigen, DQ alpha 2 chain-like [K06752]
103544254: boLa class II histocompatibility antigen [K06752]
103544529: HLA class II histocompatibility antigen [K06752]
103544628: HLA class II histocompatibility antigen [K06752]
103544948: SLA class II histocompatibility antigen [K06752]
103545294: HLA class II histocompatibility antigen [K06752]
103545626: HLA class II histocompatibility antigen [K06752]
103545652: LOW QUALITY PROTEIN: DLA class II histocompatibility antigen, DR-1 beta chain-like [K06752]
103545686: H-2 class II histocompatibility antigen [K06752]
103562621: putative V-set and immunoglobulin domain-containing protein 7 [K06856]
103562625: uncharacterized LOC103562625 [K06856]
TRIM21 (103553116): tripartite motif containing 21 [K10651; EC 2.3.2.27]
103541108: uncharacterized LOC103541108 [K10784]
103567401: T cell receptor alpha chain V region [K10784]
103542083: uncharacterized LOC103542083 [K10785]
103564100: uncharacterized LOC103564100 [K10785]
SNRPB (103541037): small nuclear ribonucleoprotein polypeptides [K11086]
SNRPD1 (103566338): small nuclear ribonucleoprotein D1 polypeptide [K11087]
SNRPD3 (103544871): small nuclear ribonucleoprotein D3 polypeptide [K11088]
RO60 (103566363): 60 kDa SS-A/Ro ribonucleoprotein [K11089]
SSB (103558007): lupus La protein [K11090]
103543233: histone H2A-Bbd type 1-like [K11251]
MACROH2A1 (103543405): core histone macro-H2A.1 [K11251]
103543494: histone H2A-Bbd type 2/3 [K11251]
103547604: histone H2A type 2-A [K11251]
103547608: histone H2A type 2-C [K11251]
H2AC21 (103547610): histone H2A type 2-B [K11251]
MACROH2A2 (103549382): core histone macro-H2A.2 [K11251]
H2AZ2 (103554951): histone H2A.V [K11251]
103556151: histone H2A type 1-E [K11251]
103556153: histone H2A type 1-like [K11251]
H2AZ1 (103560570): histone H2A.Z [K11251]
H2AC25 (103560824): histone H2A type 3 [K11251]
103562039: histone H2A-Bbd type 1-like [K11251]
103563928: histone H2A type 1 [K11251]
H2AC12 (103563929): histone H2A type 1-H-like [K11251]
103563931: histone H2A type 1-like [K11251]
H2AL3 (103564491): histone H2A-Bbd type 1-like [K11251]
103565197: histone H2A type 1-D [K11251]
103565202: histone H2A type 1-E-like [K11251]
103565205: histone H2A type 1 [K11251]
103565208: histone H3.1-like [K11251, K11253]
103565440: histone H2A type 1-H [K11251]
103565442: histone H2A type 1-like [K11251]
103565448: histone H2A type 1-D [K11251]
103565454: histone H2A type 1-H-like [K11251]
103565456: histone H2A type 1-like [K11251]
H2AJ (103565483): histone H2A.J [K11251]
139077284: histone H2A type 1-C [K11251]
139077288: histone H2A type 1-D [K11251]
139077434: histone H2A type 1 [K11251]
139081026: histone H2A-Bbd type 2\/3-like [K11251]
H2AB1 (139081027): histone H2A-Bbd type 1 [K11251]
139081445: histone H2A type 2-A [K11251]
H2AX (139083863): histone H2AX [K11251]
103539999: histone H2B type 2-F-like [K11252]
103541127: histone H2B type 1-like [K11252]
103542737: late histone H2B.L4-like [K11252]
103542738: late histone H2B.L4-like [K11252]
103547603: histone H2B type 2-E [K11252]
H2BC21 (103547607): histone H2B type 2-E [K11252]
103556152: histone H2B type 1-B [K11252]
103556168: histone H2B type 1-A [K11252]
103560825: histone H2B type 3-B [K11252]
103560826: histone H2B type 3-A-like [K11252]
103563925: histone H2B type 1-B-like [K11252]
H2BK1 (103564180): late histone H2B.L4-like [K11252]
103565188: histone H2B type 1 [K11252]
103565192: histone H2B type 1-M [K11252]
103565194: histone H2B type 1 [K11252]
103565198: histone H2B type 1-like [K11252]
103565199: histone H2B type 1 [K11252]
103565203: histone H2B type 2-E-like [K11252]
103565206: histone H2B type 1-L [K11252]
103565439: histone H2B type 1-B [K11252]
103565443: histone H2B type 1-B [K11252]
103565449: histone H2B type 2-E-like [K11252]
103565458: histone H2B 1/2 [K11252]
139073278: histone H2B type 1-M [K11252]
139077435: histone H2B type 1-K [K11252]
139077436: histone H2B type 1-C\/E\/F\/G\/I [K11252]
139080962: histone H2B type W-T-like [K11252]
139080967: histone H2B type W-T-like [K11252]
139081161: histone H2B type W-T-like [K11252]
139081417: histone H2B type W-T-like [K11252]
139081446: histone H2B type 2-E [K11252]
103540001: histone H3-like [K11253]
H3-3B (103546590): H3 histone, family 3B [K11253]
103547606: histone H3 [K11253]
103555951: histone H3.3-like [K11253]
103556155: histone H3.1 [K11253]
103556158: histone H3.1 [K11253]
H3-4 (103560823): histone H3.1 [K11253]
103562558: histone H3.3 [K11253]
103565196: histone H3.1-like [K11253]
H3C10 (103565441): histone H3.1 [K11253]
103565451: histone H3.1 [K11253]
H3-3A (103568021): histone H3.3 [K11253]
139073311: histone H3.1-like [K11253]
139077283: histone H3.1 [K11253]
139077285: histone H3.1 [K11253]
139077286: histone H3.1 [K11253]
139077287: histone H3.1 [K11253]
139081443: histone H3 [K11253]
139081444: histone H3 [K11253]
H4C15 (103547605): histone H4 [K11254]
103556157: histone H4 [K11254]
103563926: histone H4 [K11254]
103565186: histone H4 [K11254]
103565193: histone H4 [K11254]
103565204: histone H4 [K11254]
103565207: histone H4 [K11254]
103565444: histone H4 [K11254]
103565445: histone H4 [K11254]
H4C16 (103565482): histone H4 [K11254]
139073300: histone H4 [K11254]
139081442: histone H4 [K11254]
